EMBL GEMs Reichenbachiella agariperforans DSM 26134: Membrane Lipid Metabolism
Organism: Reichenbachiella agariperforans DSM 26134
48 reactions and 25 genes.
The model file names no subsystems; reactions are grouped by the subsystem or pathway that their identifiers have in BiGG, VMH, KEGG or MetaCyc, so a group may be only a fragment of its pathway.

1. Acyl-CoA dehydrogenase (butanoyl-CoA), EC 1.3.99.3
   Butanoyl-CoA + Flavin adenine dinucleotide oxidized <=> Crotonoyl-CoA + Flavin adenine dinucleotide reduced  (cytosol)
   Genes: WP_073122933.1 or WP_073124966.1

2. 3-hydroxyacyl-CoA dehydratase (3-hydroxybutanoyl-CoA), EC 4.2.1.55
   (S)-3-Hydroxybutanoyl-CoA <=> Crotonoyl-CoA + H2O  (cytosol)
   Genes: WP_073121151.1

3. Acyl-CoA dehydrogenase (hexanoyl-CoA), EC 1.3.99.3
   Flavin adenine dinucleotide oxidized + Hexanoyl-CoA (n-C6:0CoA) <=> Flavin adenine dinucleotide reduced + Trans-Hex-2-enoyl-CoA  (cytosol)
   Genes: WP_073122933.1 or WP_073124966.1

4. 3-hydroxyacyl-CoA dehydratase (3-hydroxyhexanoyl-CoA), EC 4.2.1.74
   (S)-3-Hydroxyhexanoyl-CoA <=> H2O + Trans-Hex-2-enoyl-CoA  (cytosol)
   Genes: WP_073121151.1 or WP_084190340.1

5. Acyl-CoA dehydrogenase (octanoyl-CoA), EC 1.3.99.3
   Flavin adenine dinucleotide oxidized + Octanoyl-CoA (n-C8:0CoA) <=> Flavin adenine dinucleotide reduced + Trans-Oct-2-enoyl-CoA  (cytosol)
   Genes: WP_073122933.1 or WP_073124966.1

6. 3-hydroxyacyl-CoA dehydratase (3-hydroxyoctanoyl-CoA), EC 4.2.1.74
   (S)-3-Hydroxyoctanoyl-CoA <=> H2O + Trans-Oct-2-enoyl-CoA  (cytosol)
   Genes: WP_073121151.1 or WP_084190340.1

7. Acyl-CoA dehydrogenase (decanoyl-CoA), EC 1.3.99.3
   Decanoyl-CoA (n-C10:0CoA) + Flavin adenine dinucleotide oxidized <=> Trans-Dec-2-enoyl-CoA + Flavin adenine dinucleotide reduced  (cytosol)
   Genes: WP_073122933.1 or WP_073124966.1

8. 3-hydroxyacyl-CoA dehydratase (3-hydroxydecanoyl-CoA), EC 4.2.1.74
   (S)-3-Hydroxydecanoyl-CoA <=> Trans-Dec-2-enoyl-CoA + H2O  (cytosol)
   Genes: WP_073121151.1 or WP_084190340.1

9. Acyl-CoA dehydrogenase (dodecanoyl-CoA), EC 1.3.99.3
   Dodecanoyl-CoA (n-C12:0CoA) + Flavin adenine dinucleotide oxidized => Trans-Dodec-2-enoyl-CoA + Flavin adenine dinucleotide reduced  (cytosol)
   Genes: WP_073122933.1 or WP_073124966.1

10. 3-hydroxyacyl-CoA dehydratase (3-hydroxydodecanoyl-CoA), EC 4.2.1.74
   (S)-3-Hydroxydodecanoyl-CoA <=> Trans-Dodec-2-enoyl-CoA + H2O  (cytosol)
   Genes: WP_073121151.1

11. Acyl-CoA dehydrogenase (tetradecanoyl-CoA), EC 1.3.99.3
   Flavin adenine dinucleotide oxidized + Tetradecanoyl-CoA (n-C14:0CoA) <=> Flavin adenine dinucleotide reduced + Trans-Tetradec-2-enoyl-CoA  (cytosol)
   Genes: WP_073122933.1 or WP_073124966.1

12. 3-cis-2-trans-enoyl-CoA isomerase, EC 5.3.3.8
   Tetradecenoyl-CoA (n-C14:1CoA) <=> Trans-Tetradec-2-enoyl-CoA  (cytosol)
   Genes: WP_073121151.1 or WP_073123432.1

13. 3-hydroxyacyl-CoA dehydratase (3-hydroxytetradecanoyl-CoA), EC 4.2.1.74
   (S)-3-Hydroxytetradecanoyl-CoA <=> H2O + Trans-Tetradec-2-enoyl-CoA  (cytosol)
   Genes: WP_073121151.1 or WP_084190340.1

14. Acyl-CoA dehydrogenase (octadecanoyl-CoA)
   Flavin adenine dinucleotide oxidized + Stearoyl-CoA (n-C18:0CoA) <=> Flavin adenine dinucleotide reduced + Trans-Octadec-2-enoyl-CoA  (cytosol)
   Genes: WP_073122933.1 or WP_073124966.1

15. 3-cis-2-trans-enoyl-CoA isomerase, EC 5.3.3.8
   Octadecenoyl-CoA (n-C18:1CoA) <=> Trans-Octadec-2-enoyl-CoA  (cytosol)
   Genes: WP_073121151.1 or WP_073123432.1

16. 3-hydroxyacyl-CoA dehydratase (3-hydroxyoctadecanoyl-CoA), EC 4.2.1.134
   (S)-3-Hydroxyoctadecanoyl-CoA <=> H2O + Trans-Octadec-2-enoyl-CoA  (cytosol)
   Genes: WP_073121151.1 or WP_084190504.1

17. 3-cis-2-trans-enoyl-CoA isomerase, EC 5.3.3.8
   Hexadecenoyl-CoA (n-C16:1CoA) <=> Trans-Hexadec-2-enoyl-CoA  (cytosol)
   Genes: WP_073121151.1 or WP_073123432.1

18. Acyl-CoA dehydrogenase (hexadecanoyl-CoA), EC 1.3.99.3
   Flavin adenine dinucleotide oxidized + Palmitoyl-CoA (n-C16:0CoA) <=> Flavin adenine dinucleotide reduced + Trans-Hexadec-2-enoyl-CoA  (cytosol)
   Genes: WP_073122933.1 or WP_073124966.1

19. 3-hydroxyacyl-CoA dehydratase (3-hydroxyhexadecanoyl-CoA), EC 4.2.1.74
   (S)-3-Hydroxyhexadecanoyl-CoA <=> H2O + Trans-Hexadec-2-enoyl-CoA  (cytosol)
   Genes: WP_073121151.1 or WP_084190340.1

20. Acetyl-CoA C-acetyltransferase, EC 2.3.1.9
   2 Acetyl-CoA <=> Acetoacetyl-CoA + Coenzyme A  (cytosol)
   Genes: WP_073122634.1

21. 3-hydroxyacyl-CoA dehydrogenase (acetoacetyl-CoA), EC 1.1.1.35
   Acetoacetyl-CoA + H+ + Nicotinamide adenine dinucleotide - reduced <=> (S)-3-Hydroxybutanoyl-CoA + Nicotinamide adenine dinucleotide  (cytosol)
   Genes: WP_073118936.1

22. 3-hydroxyacyl-CoA dehydrogenase (acetoacetyl-CoA), EC 1.1.1.35
   (S)-3-Hydroxybutanoyl-CoA + Nicotinamide adenine dinucleotide => Acetoacetyl-CoA + H+ + Nicotinamide adenine dinucleotide - reduced  (cytosol)
   Genes: WP_073123432.1

23. Acetyl-CoA C-acyltransferase (butanoyl-CoA) (r), EC 2.3.1.9
   Acetyl-CoA + Butanoyl-CoA <=> 3-Oxohexanoyl-CoA + Coenzyme A  (cytosol)
   Genes: WP_073121658.1

24. 3-hydroxyacyl-CoA dehydrogenase (3-oxohexanoyl-CoA), EC 1.1.1.35
   3-Oxohexanoyl-CoA + H+ + Nicotinamide adenine dinucleotide - reduced <=> (S)-3-Hydroxyhexanoyl-CoA + Nicotinamide adenine dinucleotide  (cytosol)
   Genes: WP_073118936.1 or WP_073121654.1

25. 3-hydroxyacyl-CoA dehydrogenase (3-oxohexanoyl-CoA), EC 1.1.1.35
   (S)-3-Hydroxyhexanoyl-CoA + Nicotinamide adenine dinucleotide => 3-Oxohexanoyl-CoA + H+ + Nicotinamide adenine dinucleotide - reduced  (cytosol)
   Genes: WP_073123432.1

26. Acetyl-CoA C-acyltransferase (hexanoyl-CoA) (r), EC 2.3.1.9
   Acetyl-CoA + Hexanoyl-CoA (n-C6:0CoA) <=> 3-Oxooctanoyl-CoA + Coenzyme A  (cytosol)
   Genes: WP_073121658.1

27. 3-hydroxyacyl-CoA dehydrogenase (3-oxooctanoyl-CoA), EC 1.1.1.35
   3-Oxooctanoyl-CoA + H+ + Nicotinamide adenine dinucleotide - reduced <=> (S)-3-Hydroxyoctanoyl-CoA + Nicotinamide adenine dinucleotide  (cytosol)
   Genes: WP_073118936.1 or WP_073121654.1

28. 3-hydroxyacyl-CoA dehydrogenase (3-oxooctanoyl-CoA), EC 1.1.1.35
   (S)-3-Hydroxyoctanoyl-CoA + Nicotinamide adenine dinucleotide => 3-Oxooctanoyl-CoA + H+ + Nicotinamide adenine dinucleotide - reduced  (cytosol)
   Genes: WP_073123432.1

29. Acetyl-CoA C-acyltransferase (octanoyl-CoA) (r), EC 2.3.1.9
   Acetyl-CoA + Octanoyl-CoA (n-C8:0CoA) <=> 3-Oxodecanoyl-CoA + Coenzyme A  (cytosol)
   Genes: WP_073121658.1

30. 3-hydroxyacyl-CoA dehydrogenase (3-oxodecanoyl-CoA), EC 1.1.1.35
   3-Oxodecanoyl-CoA + H+ + Nicotinamide adenine dinucleotide - reduced <=> (S)-3-Hydroxydecanoyl-CoA + Nicotinamide adenine dinucleotide  (cytosol)
   Genes: WP_073118936.1 or WP_073121654.1

31. 3-hydroxyacyl-CoA dehydrogenase (3-oxodecanoyl-CoA), EC 1.1.1.35
   (S)-3-Hydroxydecanoyl-CoA + Nicotinamide adenine dinucleotide => 3-Oxodecanoyl-CoA + H+ + Nicotinamide adenine dinucleotide - reduced  (cytosol)
   Genes: WP_073123432.1

32. Acetyl-CoA C-acyltransferase (tetradecanoyl-CoA) (r), EC 2.3.1.9
   Acetyl-CoA + Tetradecanoyl-CoA (n-C14:0CoA) <=> 3-Oxohexadecanoyl-CoA + Coenzyme A  (cytosol)
   Genes: WP_073121658.1

33. 3-hydroxyacyl-CoA dehydrogenase (3-oxohexadecanoyl-CoA), EC 1.1.1.35
   3-Oxohexadecanoyl-CoA + H+ + Nicotinamide adenine dinucleotide - reduced <=> (S)-3-Hydroxyhexadecanoyl-CoA + Nicotinamide adenine dinucleotide  (cytosol)
   Genes: WP_073118936.1 or WP_073121654.1

34. 3-hydroxyacyl-CoA dehydrogenase (3-oxohexadecanoyl-CoA), EC 1.1.1.35
   (S)-3-Hydroxyhexadecanoyl-CoA + Nicotinamide adenine dinucleotide => 3-Oxohexadecanoyl-CoA + H+ + Nicotinamide adenine dinucleotide - reduced  (cytosol)
   Genes: WP_073123432.1

35. Acetyl-CoA acyltransferase (hexadecanoyl-CoA), (r)
   3-Oxooctadecanoyl-CoA + Coenzyme A <=> Acetyl-CoA + Palmitoyl-CoA (n-C16:0CoA)  (cytosol)

36. Acetyl-CoA carboxylase, EC 6.4.1.2
   Acetyl-CoA + ATP + Bicarbonate => ADP + H+ + Malonyl-CoA + Phosphate  (cytosol)
   Genes: (WP_073122299.1 and WP_073122800.1) or (WP_073120975.1 and WP_073124843.1 and WP_073125147.1 and WP_073125149.1)

37. Malonyl-CoA-ACP transacylase, EC 2.3.1.86
   Acyl carrier protein + Malonyl-CoA <=> Coenzyme A + Malonyl-[acyl-carrier protein]  (cytosol)
   Genes: WP_073124804.1

38. Beta-ketoacyl-ACP synthase, EC 2.3.1.86
   Acetyl-ACP + H+ + Malonyl-[acyl-carrier protein] => Acyl carrier protein + Acetoacetyl-ACP + CO2  (cytosol)
   Genes: WP_073121998.1 or WP_073122014.1 or WP_073123490.1 or WP_073125144.1 or WP_073125525.1

39. Acetyl-CoA ACP transacylase, EC 2.3.1.86
   Acyl carrier protein + Acetyl-CoA <=> Acetyl-ACP + Coenzyme A  (cytosol)
   Genes: WP_073120866.1 or WP_073121998.1 or WP_073122014.1 or WP_073123490.1 or WP_073125144.1 or WP_073125525.1 or (WP_073120866.1 and WP_073123488.1)

40. Beta-ketoacyl-ACP synthase (2), EC 2.3.1.180
   Acetyl-CoA + H+ + Malonyl-[acyl-carrier protein] => Acetoacetyl-ACP + CO2 + Coenzyme A  (cytosol)
   Genes: WP_073120866.1 or WP_073121998.1 or WP_073123490.1 or WP_073125144.1 or WP_073125525.1

41. 3-hydroxy-myristoyl-ACP synthesis
   Dodecanoyl-ACP (n-C12:0ACP) + 2 H+ + Malonyl-[acyl-carrier protein] + Nicotinamide adenine dinucleotide phosphate - reduced => (R)-3-Hydroxytetradecanoyl-[acyl-carrier protein] + Acyl carrier protein + CO2 + Nicotinamide adenine dinucleotide phosphate  (cytosol)
   Genes: (WP_073118522.1 and WP_073122014.1) or (WP_073118522.1 and WP_073123490.1)

42. Malonyl-ACP decarboxylase, EC 4.1.1.87
   H+ + Malonyl-[acyl-carrier protein] => Acetyl-ACP + CO2  (cytosol)
   Genes: WP_073121998.1 or WP_073122014.1 or WP_073123490.1 or WP_073125144.1 or WP_073125525.1

43. 3-hydroxyacyl-CoA dehydrogenase (3-oxododecanoyl-CoA), EC 1.1.1.35
   3-Oxododecanoyl-CoA + H+ + Nicotinamide adenine dinucleotide - reduced <=> (S)-3-Hydroxydodecanoyl-CoA + Nicotinamide adenine dinucleotide  (cytosol)
   Genes: WP_073118936.1 or WP_073121654.1

44. 3-hydroxyacyl-CoA dehydrogenase (3-oxododecanoyl-CoA), EC 1.1.1.35
   (S)-3-Hydroxydodecanoyl-CoA + Nicotinamide adenine dinucleotide => 3-Oxododecanoyl-CoA + H+ + Nicotinamide adenine dinucleotide - reduced  (cytosol)
   Genes: WP_073123432.1

45. 3-hydroxyacyl-CoA dehydrogenase (3-oxotetradecanoyl-CoA), EC 1.1.1.35
   3-Oxotetradecanoyl-CoA + H+ + Nicotinamide adenine dinucleotide - reduced <=> (S)-3-Hydroxytetradecanoyl-CoA + Nicotinamide adenine dinucleotide  (cytosol)
   Genes: WP_073118936.1 or WP_073121654.1

46. 3-hydroxyacyl-CoA dehydrogenase (3-oxotetradecanoyl-CoA), EC 1.1.1.35
   (S)-3-Hydroxytetradecanoyl-CoA + Nicotinamide adenine dinucleotide => 3-Oxotetradecanoyl-CoA + H+ + Nicotinamide adenine dinucleotide - reduced  (cytosol)
   Genes: WP_073123432.1

47. 3-hydroxyacyl-CoA dehydrogenase (3-oxooctadecanoyl-CoA), peroxisomal, EC 1.1.1.35
   3-Oxooctadecanoyl-CoA + H+ + Nicotinamide adenine dinucleotide - reduced <=> (S)-3-Hydroxyoctadecanoyl-CoA + Nicotinamide adenine dinucleotide  (cytosol)
   Genes: WP_073118936.1

48. 3-hydroxyacyl-CoA dehydrogenase (3-oxooctadecanoyl-CoA), EC 1.1.1.35
   (S)-3-Hydroxyoctadecanoyl-CoA + Nicotinamide adenine dinucleotide => 3-Oxooctadecanoyl-CoA + H+ + Nicotinamide adenine dinucleotide - reduced  (cytosol)
   Genes: WP_073123432.1

Genes: WP_073122634.1, WP_073121658.1, WP_073122299.1, WP_073122800.1, WP_073120975.1, WP_073124843.1, WP_073125147.1, WP_073125149.1, WP_073122933.1, WP_073124966.1, WP_073120866.1, WP_073121998.1, WP_073122014.1, WP_073123490.1, WP_073125144.1, WP_073125525.1, WP_073123488.1, WP_073121151.1, WP_073123432.1, WP_084190340.1, WP_084190504.1, WP_073118936.1, WP_073121654.1, WP_073118522.1, WP_073124804.1